Organism: Acanthopleuribacter pedis. Proteins placed by automatic annotation (unreviewed entries).

Other members. Genes: treZ (J3U88_26530, A0A8J7QJK9)

Pathway: trehalose biosynthesis (glycan biosynthesis) in Acanthopleuribacter pedis.
